KEGG_PSEUDO-RESPONSE_REGULATOR_7
Populus trichocarpa, PlantGSEA

pseudo-response regulator 7

Genes (2):
- Potri.010G215200
- Potri.008G046200
